Siroheme biosynthesis in Ruminococcus bromii

Class: Porphyrin-containing compound metabolism. Proteins placed by automatic annotation (unreviewed entries).

Sub-pathway: sirohydrochlorin from precorrin-2
Step 1 of 1: precorrin-2 dehydrogenase (EC 1.3.1.76). Genes: cysG (RBATCC27255_01486, A0A2N0UL66)
  precorrin-2 + NAD(+) = sirohydrochlorin + NADH + 2 H(+) [RHEA:15613]
